Organism: Mycolicibacterium wolinskyi. Proteins placed by automatic annotation (unreviewed entries).

Member: UDP-N-acetylglucosamine diphosphorylase (EC 2.7.7.23); glucosamine-1-phosphate N-acetyltransferase (EC 2.3.1.157). Genes: glmU (AFM11_04150, A0A132PSY1)
  N-acetyl-alpha-D-glucosamine 1-phosphate + UTP + H(+) = UDP-N-acetyl-alpha-D-glucosamine + diphosphate [RHEA:13509]
  alpha-D-glucosamine 1-phosphate + acetyl-CoA = N-acetyl-alpha-D-glucosamine 1-phosphate + CoA + H(+) [RHEA:13725]

Pathway: LPS lipid A biosynthesis (bacterial outer membrane biogenesis) in Mycolicibacterium wolinskyi.
